Amino acid catabolism

Organism: Eragrostis curvula
Source: Plant Reactome R-ECU-5655124; GO: amino acid catabolic process (GO:0009063)

Inferred computationally, by protein orthology, from the curated rice pathway; names of forms and residue numbers follow that pathway's proteins.

Part of: Amino acid metabolism
Contains the pathways:
- Asparagine degradation I
- Glutamate degradation
- Lysine degradation II
- Phenylalanine degradation III
- Threonine degradation
- tyrosine degradation I
- Proline degradation
- Valine degradation
- Cysteine degradation

Participating genes (sub-pathways included) (68): EJB05_00462, EJB05_01798, EJB05_02189, EJB05_02512, EJB05_02670, EJB05_02821, EJB05_02828, EJB05_04823, EJB05_05762, EJB05_07004, EJB05_07175, EJB05_07409, EJB05_07448, EJB05_09698, EJB05_10376, EJB05_10410, EJB05_15117, EJB05_15175, EJB05_17512, EJB05_18279, EJB05_18297, EJB05_19879, EJB05_20414, EJB05_20534, EJB05_21209, EJB05_21223, EJB05_23449, EJB05_23461, EJB05_23475, EJB05_24095, EJB05_24096, EJB05_24493, EJB05_24541, EJB05_24703, EJB05_26235, EJB05_27243, EJB05_27245, EJB05_28402, EJB05_28538, EJB05_29643, EJB05_30960, EJB05_34163, EJB05_37498, EJB05_37527, EJB05_37780, EJB05_38477, EJB05_38726, EJB05_38727, EJB05_39305, EJB05_39925, EJB05_40211, EJB05_42471, EJB05_42663, EJB05_43213, EJB05_45290, EJB05_46609, EJB05_46628, EJB05_48753, EJB05_50699, EJB05_50819, EJB05_52023, EJB05_52921, EJB05_54080, EJB05_54084, EJB05_54138, EJB05_54140, EJB05_54398, EJB05_56935